Organism: Phtheirospermum japonicum. Proteins placed by automatic annotation (unreviewed entries).

Sub-pathway: allantoate from (S)-allantoin
Step 1 of 1: allantoinase (EC 3.5.2.5). Genes: PHJA_001972500 (A0A830CGB2)
  (S)-allantoin + H2O = allantoate + H(+) [RHEA:17029]

Pathway: (S)-allantoin degradation (nitrogen metabolism) in Phtheirospermum japonicum.
